Organism: Arthrobacter crystallopoietes BAB-32. Proteins placed by automatic annotation (unreviewed entries).

Member: glucose-1-phosphate adenylyltransferase (EC 2.7.7.27). Genes: glgC (D477_017919, N1UYG3)
  alpha-D-glucose 1-phosphate + ATP + H(+) = ADP-alpha-D-glucose + diphosphate [RHEA:12120]
Member: maltokinase (EC 2.7.1.175). Genes: glgB (D477_010706, N1UUZ4)
  D-maltose + ATP = alpha-maltose 1-phosphate + ADP + H(+) [RHEA:31915]

Pathway: glycogen biosynthesis (glycan biosynthesis) in Arthrobacter crystallopoietes BAB-32.
